# Vancomycin resistance - Elizabethkingia ursingii
KEGG pathway ego01502
Organism: Elizabethkingia ursingii (Prokaryotes > Bacteria > Bacteroidota > Elizabethkingia)
The steps and any description are KEGG's general ones. This genome's genes are matched to them by orthology.
Class: Human Diseases > Drug resistance: antimicrobial

[Genes]
  BBD34_06385: D-alanine--D-alanine ligase
  BBD34_09370: bifunctional UDP-N-acetylmuramoyl-tripeptide:D-alanyl-D-alanine ligase/alanine racemase [K01798; EC 5.1.1.1, 6.3.2.10]
  BBD34_17875: UDP-N-acetylmuramoyl-tripeptide--D-alanyl-D-alanine ligase [K01929; EC 6.3.2.10]
  BBD34_09775: phospho-N-acetylmuramoyl-pentapeptide-transferase [K01000; EC 2.7.8.13]
  BBD34_09790: undecaprenyldiphospho-muramoylpentapeptide beta-N-acetylglucosaminyltransferase [K02563; EC 2.4.1.227]
  BBD34_11935: vancomycin B-type resistance protein [K18346]
